Organism: Yersinia ruckeri. Proteins placed by automatic annotation (unreviewed entries).

Sub-pathway: D-glycero-alpha-D-manno-heptose 7-phosphate and D-glycero-beta-D-manno-heptose 7-phosphate from sedoheptulose 7-phosphate
Step 1 of 1: D-sedoheptulose-7-phosphate isomerase (EC 5.3.1.28). Genes: gmhA (NCTC10476_01252, A0A085U527)
  2 D-sedoheptulose 7-phosphate = D-glycero-alpha-D-manno-heptose 7-phosphate + D-glycero-beta-D-manno-heptose 7-phosphate [RHEA:27489]

Pathway: D-glycero-D-manno-heptose 7-phosphate biosynthesis (carbohydrate biosynthesis) in Yersinia ruckeri.
